O-Antigen nucleotide sugar biosynthesis - Crocosphaera subtropica
KEGG pathway cyt00541
Organism: Crocosphaera subtropica (Prokaryotes > Bacteria > Cyanobacteriota > Crocosphaera)
Projected from a reference pathway through KEGG orthologs, so not all of it need apply to this organism.
Class: Metabolism > Glycan biosynthesis and metabolism

[dTDP-L-Rha biosynthesis, Glc-1P => dTDP-L-Rha (module M00793, complete in this genome)]
(1) D-Glucose 1-phosphate => dTDP-glucose. dTTP + D-Glucose 1-phosphate <=> Diphosphate + dTDP-glucose (R02328, EC 2.7.7.24). Catalysed by glucose-1-phosphate thymidylyltransferase: rfbA (cce_2549).
(2) dTDP-glucose => dTDP-4-oxo-6-deoxy-D-glucose. dTDP-glucose <=> dTDP-4-oxo-6-deoxy-D-glucose + H2O (R06513, EC 4.2.1.46). Catalysed by dTDP-glucose 4,6-dehydratase: rfbB1 (cce_0619).
(3) dTDP-4-oxo-6-deoxy-D-glucose <=> dTDP-4-dehydro-beta-L-rhamnose (R06514, EC 5.1.3.13). Catalysed by dTDP-4-dehydrorhamnose 3,5-epimerase: rfbC (cce_1730).
(4) dTDP-4-dehydro-beta-L-rhamnose => dTDP-L-rhamnose. dTDP-L-rhamnose + NADP+ <=> dTDP-4-dehydro-beta-L-rhamnose + NADPH + H+ (R02777, EC 1.1.1.133). Catalysed by dTDP-4-dehydrorhamnose reductase: cce_0152, rfbD (cce_2548).

[GDP-DDmanHep biosynthesis, sedoheptulose-7P => GDP-DDmanHep (module M01028, complete in this genome)]
(1) Sedoheptulose 7-phosphate <=> D-glycero-alpha-D-manno-Heptose 7-phosphate (R09769, EC 5.3.1.28). Catalysed by D-sedoheptulose 7-phosphate isomerase: gmhA (cce_0043).
(2) D-glycero-alpha-D-manno-Heptose 7-phosphate => D-glycero-alpha-D-manno-Heptose 1,7-bisphosphate. D-glycero-alpha-D-manno-Heptose 7-phosphate + ATP <=> D-glycero-alpha-D-manno-Heptose 1,7-bisphosphate + ADP (R09770, EC 2.7.1.168). Catalysed by D-glycero-alpha-D-manno-heptose-7-phosphate kinase: lmbP (cce_0966).
(3) D-glycero-alpha-D-manno-Heptose 1,7-bisphosphate => D-glycero-alpha-D-manno-Heptose 1-phosphate. D-glycero-alpha-D-manno-Heptose 1,7-bisphosphate + H2O <=> D-glycero-alpha-D-manno-Heptose 1-phosphate + Orthophosphate (R09771, EC 3.1.3.83). Catalysed by D-glycero-D-manno-heptose 1,7-bisphosphate phosphatase: cce_0042.
(4) D-glycero-alpha-D-manno-Heptose 1-phosphate => GDP-D-glycero-alpha-D-manno-heptose. D-glycero-alpha-D-manno-Heptose 1-phosphate + GTP <=> GDP-D-glycero-alpha-D-manno-heptose + Diphosphate (R09772, EC 2.7.7.71). Catalysed by D-glycero-alpha-D-manno-heptose 1-phosphate guanylyltransferase: cce_0965.

[GDP-D-Rha4N biosynthesis, Fru-6P => GDP-D-Rha4N (module M01006, complete in this genome)]
(1) D-Fructose 6-phosphate => D-Mannose 6-phosphate. D-Mannose 6-phosphate <=> D-Fructose 6-phosphate (R00772, EC 5.3.1.8). Catalysed by mannose-6-phosphate isomerase: manA1 (cce_2771), manA2 (cce_4404).
(2) D-Mannose 6-phosphate <=> D-Mannose 1-phosphate (R01818, EC 5.4.2.8). Catalysed by mannose-1-phosphate guanylyltransferase / phosphomannomutase: cce_2061.
(3) D-Mannose 1-phosphate <=> GDP-mannose. GTP + D-Mannose 1-phosphate <=> Diphosphate + GDP-mannose (R00885, EC 2.7.7.13). Catalysed by mannose-1-phosphate guanylyltransferase: manC (cce_2253); mannose-1-phosphate guanylyltransferase / phosphomannomutase: cce_2061.
(4) GDP-mannose => GDP-4-dehydro-6-deoxy-D-mannose. GDP-mannose <=> GDP-4-dehydro-6-deoxy-D-mannose + H2O (R00888, EC 4.2.1.47). Catalysed by GDPmannose 4,6-dehydratase: gmd (cce_3233), cce_3335.
(5) GDP-4-dehydro-6-deoxy-D-mannose => GDP-4-amino-4,6-dideoxy-alpha-D-mannose. GDP-4-amino-4,6-dideoxy-alpha-D-mannose + 2-Oxoglutarate <=> GDP-4-dehydro-6-deoxy-D-mannose + L-Glutamate (R10460, EC 2.6.1.102). Catalysed by perosamine synthetase: cce_1406.

[Further reactions]
* UDP-glucose => UDP-glucuronate. UDP-glucose + H2O + 2 NAD+ <=> UDP-glucuronate + 2 NADH + 2 H+ (R00286, EC 1.1.1.22). Catalysed by UDPglucose 6-dehydrogenase: ugd (cce_3423).
* Sedoheptulose 7-phosphate <=> D-glycero-beta-D-manno-Heptose 7-phosphate (R05645, EC 5.3.1.28). Catalysed by D-sedoheptulose 7-phosphate isomerase: gmhA.
* D-glycero-beta-D-manno-Heptose 1,7-bisphosphate => D-glycero-beta-D-manno-Heptose 1-phosphate. D-glycero-beta-D-manno-Heptose 1,7-bisphosphate + H2O <=> D-glycero-beta-D-manno-Heptose 1-phosphate + Orthophosphate (R05647, EC 3.1.3.82). Catalysed by D-glycero-D-manno-heptose 1,7-bisphosphate phosphatase: cce_0042.
* GDP-4-dehydro-6-deoxy-D-mannose => GDP-L-fucose. GDP-L-fucose + NADP+ <=> GDP-4-dehydro-6-deoxy-D-mannose + NADPH + H+ (R05692, EC 1.1.1.271). Catalysed by GDP-L-fucose synthase: cce_3232.
* UDP-N-acetyl-alpha-D-glucosamine <=> UDP-N-acetyl-D-mannosamine (R00420, EC 5.1.3.14). Catalysed by UDP-N-acetylglucosamine 2-epimerase (non-hydrolysing): wecB (cce_3663).
* D-Glucose 1-phosphate <=> UDP-glucose. UTP + D-Glucose 1-phosphate <=> Diphosphate + UDP-glucose (R00289, EC 2.7.7.9). Catalysed by UTP---glucose-1-phosphate uridylyltransferase: cce_0336.
* N-Acetyl-alpha-D-glucosamine 1-phosphate => UDP-N-acetyl-alpha-D-glucosamine. UTP + N-Acetyl-alpha-D-glucosamine 1-phosphate <=> Diphosphate + UDP-N-acetyl-alpha-D-glucosamine (R00416, EC 2.7.7.23). Catalysed by bifunctional UDP-N-acetylglucosamine pyrophosphorylase / glucosamine-1-phosphate N-acetyltransferase: glmU (cce_2076).

[Modules complete in this genome]
* dTDP-L-Rha biosynthesis, Glc-1P => dTDP-L-Rha (M00793)
* GDP-L-Fuc biosynthesis, GDP-Man => GDP-L-Fuc (M01016)
* GDP-DDmanHep biosynthesis, sedoheptulose-7P => GDP-DDmanHep (M01028)
* GDP-D-Rha4N biosynthesis, Fru-6P => GDP-D-Rha4N (M01006)
